MapMan bin: Cell cycle organisation > cytokinesis > cell-plate formation > protein kinase (alpha-AURORA/AUR)
Species: Aegilops tauschii
Database: MapMan bin assignment (PLAZA 5.0)
Identifier: 13.4.2.1
Parent bin: Cell cycle organisation > cytokinesis > cell-plate formation

Genes assigned to this bin (1):
- AET3Gv20236600
